Organism: Canis familiaris

Inferred computationally, by protein orthology, from the curated human pathway; names of forms and residue numbers follow that pathway's proteins.

Steps in order:

(1) p-T,Y MAPKs dimerize
Inputs: 2 p-T,Y MAPKs
Outputs: p-ERK dimer
Compartment: cytosol
Where:
  p-T,Y MAPKs = any of phospho-MAPK3(2-379) {O-phospho-L-threonine at 202, O4'-phospho-L-tyrosine at 204}, phospho-MAPK1
  phospho-MAPK1: with O-phospho-L-threonine at 185, O4'-phospho-L-tyrosine at 187
  p-ERK dimer = any of p-T202, Y204 MAPK3 dimer, p-T185,Y187 MAPK1 dimer
  p-T202, Y204 MAPK3 dimer = complex of 2 phospho-MAPK3(2-379) {O-phospho-L-threonine at 202, O4'-phospho-L-tyrosine at 204}
  p-T185,Y187 MAPK1 dimer = complex of 2 phospho-MAPK1
Evidence (PubMed): 9604935, 8394845, 15546878, 19920141, 19279408, 22569528, 1545823, 18775330
Follows, from another pathway: Dissociation of RAS:RAF complex; Dissociation of p-T,Y-MAPK1:p-S,T-MAP2K2
Leads to: step 5, step 4, step 2
Leads on, in another pathway, to: MAPKs phosphorylate ETS1 and ETS2; Activated ERK1/2 threonine-phosphorylates FGFR3-associated FRS2; p-T,Y MAPK dimers translocate to nucleus; Activated ERK1/2 threonine-phosphorylates FGFR2-associated FRS2; Activated ERK1/2 threonine-phosphorylates FGFR1-associated FRS2; Activated ERK1/2 threonine-phosphorylates FGFR4-associated FRS2

(2) Phosphorylated MAPKs translocate into the nucleus
Inputs: p-T,Y MAPK monomers and dimers [cytosol]
Outputs: p-T,Y MAPK monomers and dimers [nucleoplasm]
Inhibitors (-): p-T,Y MAPK monomers and dimers:PEA15 [cytosol]
Where:
  p-T,Y MAPK monomers and dimers = any of p-ERK dimer, p-T,Y MAPKs
  p-T,Y MAPK monomers and dimers:PEA15 = complex of p-T,Y MAPK monomers and dimers, PEA15
Evidence (PubMed): 9927426, 12032311, 9604935, 10508167, 11546808, 8394845, 15546878, 19279408, 19920141, 22569528, 1545823, 18775330
Leads to: step 3
Leads on, in another pathway, to: MAPK3 (ERK1) and MAPK1 (ERK2) phosphorylate CEBPB; ERK1/2 phosphorylates MSK1; c-FOS activation by phospho ERK1/2; ERK1/2/5 activate RSK1/2/3; Phosphorylated MAPKs phosphorylate ATF-2

(3) Nuclear DUSPs dephosphorylate MAPKs
Inputs: H2O [cytosol] + p-T,Y MAPK monomers and dimers [nucleoplasm]
Outputs: Pi [nucleoplasm] + MAPK monomers and dimers [nucleoplasm]
Catalyst: nuclear MAPK DUSPs [nucleoplasm], protein tyrosine/serine/threonine phosphatase activity (EC 3.1.3)
Where:
  MAPK monomers and dimers = any of MAPK1, MAPK3, MAPK1 dimer, MAPK3 dimer
  MAPK1 dimer = complex of 2 MAPK1
  MAPK3 dimer = complex of 2 MAPK3
  nuclear MAPK DUSPs = any of DUSP5, DUSP1, DUSP2, DUSP4, DUSP8, DUSP10, DUSP16
Evidence (PubMed): 17208316, 22569528, 20463170

(4) PEA15 binds MAPK monomers and dimers
Inputs: p-T,Y MAPK monomers and dimers + PEA15
Outputs: p-T,Y MAPK monomers and dimers:PEA15
Compartment: cytosol
Evidence (PubMed): 23575685, 14506247, 11702783, 14707138

(5) Cytosolic DUSPs dephosphorylate MAPKs
Inputs: p-T,Y MAPK monomers and dimers + H2O
Outputs: MAPK monomers and dimers + Pi
Compartment: cytosol
Catalyst: cytosolic MAPK DUSPs, protein tyrosine/serine/threonine phosphatase activity (EC 3.1.3)
Where:
  cytosolic MAPK DUSPs = any of DUSP6, DUSP9, DUSP16, DUSP10, DUSP8
Evidence (PubMed): 17208316, 22569528, 20463170

Participating genes (sub-pathways included) (20): DUSP1, DUSP10, DUSP16, DUSP2, DUSP4, DUSP5, DUSP6, DUSP8, DUSP9, IL6, IL6R, IL6ST, JAK1, JAK2, MAP2K2, MAPK1, MAPK3, PEA15, PTPN11, TYK2

Name of the pathway: RAF-independent MAPK1/3 activation
Reactome R-CFA-112409; GO: ERK1 and ERK2 cascade (GO:0070371)

Parent pathway: ERK1/ERK2 pathway
Sub-pathways:
- MAPK1 (ERK2) activation

Evidence (PubMed): 16377629, 21135874, 22535895, 15659800, 25378393, 22569528, 19520853, 23954936, 16393692, 10655059, 17112607, 18199641